Organism: Glycine max
Source: MapMan bin assignment (PLAZA 5.0)

Genes assigned to this bin (20):
- LOC100806074 (laccase-17)
- LOC100810993 (laccase-17)
- LOC100777925 (laccase-17)
- LOC100775771 (laccase-17)
- LOC100811534 (laccase-17)
- LOC100806257 (laccase-4)
- LOC100779825 (laccase-4)
- LOC100797234 (laccase-4)
- LOC100783768 (laccase-17)
- LOC100785096 (laccase-4)
- LOC100786722 (laccase-4)
- LOC100811833 (laccase-2)
- LOC100775228 (laccase-17)
- LOC100799138 (laccase-4)
- LOC100792688 (laccase-2)
- LOC100782018 (laccase-4)
- LOC100796779 (laccase-4)
- LOC100795932 (laccase-17)
- LOC100798416 (laccase-17)
- LOC100813570 (laccase-17)

MapMan bin: Cell wall organisation > lignin > monolignol conjugation and polymerization > lignin laccase
Identifier: 21.6.2.2
Parent bin: Cell wall organisation > lignin > monolignol conjugation and polymerization
